# Gk
Organism: Rattus norvegicus (translated from human by orthology)
Modification: phosphorylation
Evidence: text mining, prediction, high-throughput screens or automatic expansion of pathway diagrams; not curated as such by hand; the effect may be indirect
Protein name: Glycerol kinase

Proteins and sites reported downstream:
Gsk3b: Ser9 [REACH; PMID 28591721]